Organism: Oryza sativa Kitaake
Source: MapMan bin assignment (PLAZA 5.0)

Genes assigned to this bin (323):
OsKitaake01g060000, OsKitaake01g060100, OsKitaake01g064000, OsKitaake01g089500, OsKitaake01g089600, OsKitaake01g089800, OsKitaake01g089900, OsKitaake01g155200, OsKitaake01g162700, OsKitaake01g162900, OsKitaake01g163800, OsKitaake01g163900, OsKitaake01g173100, OsKitaake01g200100, OsKitaake01g200200, OsKitaake01g200300, OsKitaake01g200400, OsKitaake01g210700, OsKitaake01g233200, OsKitaake01g233300, OsKitaake01g233500, OsKitaake01g249600, OsKitaake01g249700, OsKitaake01g249750, OsKitaake01g249800,
OsKitaake01g249900, OsKitaake01g250000, OsKitaake01g250100, OsKitaake01g250300, OsKitaake01g250400, OsKitaake01g250500, OsKitaake01g292900, OsKitaake01g311600, OsKitaake01g367900, OsKitaake01g368000, OsKitaake01g368100, OsKitaake01g368200, OsKitaake01g368300, OsKitaake01g368400, OsKitaake01g368500, OsKitaake01g380100, OsKitaake01g388800, OsKitaake01g473900, OsKitaake01g474000, OsKitaake01g478400, OsKitaake01g478500, OsKitaake02g007600, OsKitaake02g066300, OsKitaake02g066400, OsKitaake02g066500,
OsKitaake02g066600, OsKitaake02g066700, OsKitaake02g066800, OsKitaake02g066900, OsKitaake02g067000, OsKitaake02g067100, OsKitaake02g067200, OsKitaake02g067800, OsKitaake02g067900, OsKitaake02g068000, OsKitaake02g081800, OsKitaake02g090500, OsKitaake02g090600, OsKitaake02g123400, OsKitaake02g124500, OsKitaake02g144900, OsKitaake02g164300, OsKitaake02g164700, OsKitaake02g178500, OsKitaake02g179100, OsKitaake02g180000, OsKitaake02g180100, OsKitaake02g180200, OsKitaake02g180300, OsKitaake02g193800,
OsKitaake02g214700, OsKitaake02g214900, OsKitaake02g215000, OsKitaake02g215500, OsKitaake02g215600, OsKitaake02g216100, OsKitaake02g231700, OsKitaake02g235800, OsKitaake02g235900, OsKitaake02g256400, OsKitaake02g390000, OsKitaake03g028800, OsKitaake03g031600, OsKitaake03g032600, OsKitaake03g032700, OsKitaake03g032900, OsKitaake03g033000, OsKitaake03g033100, OsKitaake03g094400, OsKitaake03g111000, OsKitaake03g111100, OsKitaake03g112000, OsKitaake03g139200, OsKitaake03g189800, OsKitaake03g192600,
OsKitaake03g192700, OsKitaake03g192900, OsKitaake03g193000, OsKitaake03g217700, OsKitaake03g227500, OsKitaake03g233800, OsKitaake03g245800, OsKitaake03g246100, OsKitaake03g246400, OsKitaake03g250100, OsKitaake03g258000, OsKitaake03g273100, OsKitaake03g277800, OsKitaake03g297200, OsKitaake03g332901, OsKitaake03g346700, OsKitaake03g346900, OsKitaake03g347000, OsKitaake03g347100, OsKitaake03g405200, OsKitaake03g415300, OsKitaake03g420700, OsKitaake03g423600, OsKitaake04g000300, OsKitaake04g011700,
OsKitaake04g011800, OsKitaake04g027200, OsKitaake04g027400, OsKitaake04g030300, OsKitaake04g030800, OsKitaake04g031500, OsKitaake04g056200, OsKitaake04g081900, OsKitaake04g117800, OsKitaake04g162300, OsKitaake04g171500, OsKitaake04g171600, OsKitaake04g199900, OsKitaake04g230200, OsKitaake04g230300, OsKitaake04g230400, OsKitaake04g232300, OsKitaake04g282800, OsKitaake04g300700, OsKitaake04g300900, OsKitaake05g001300, OsKitaake05g020900, OsKitaake05g036800, OsKitaake05g044700, OsKitaake05g057400,
OsKitaake05g132200, OsKitaake05g139500, OsKitaake05g144800, OsKitaake05g157200, OsKitaake05g157300, OsKitaake05g166800, OsKitaake05g226100, OsKitaake06g000700, OsKitaake06g019500, OsKitaake06g044800, OsKitaake06g054300, OsKitaake06g054400, OsKitaake06g054500, OsKitaake06g054600, OsKitaake06g054700, OsKitaake06g064300, OsKitaake06g064400, OsKitaake06g103500, OsKitaake06g103600, OsKitaake06g109000, OsKitaake06g122900, OsKitaake06g138200, OsKitaake06g139500, OsKitaake06g164200, OsKitaake06g166000,
OsKitaake06g166400, OsKitaake06g204400, OsKitaake06g228100, OsKitaake06g228200, OsKitaake06g228300, OsKitaake06g228400, OsKitaake06g228500, OsKitaake06g228600, OsKitaake06g228700, OsKitaake06g228800, OsKitaake06g228803, OsKitaake06g229000, OsKitaake06g229100, OsKitaake06g229200, OsKitaake06g229300, OsKitaake06g229400, OsKitaake06g249100, OsKitaake06g254700, OsKitaake07g002400, OsKitaake07g074400, OsKitaake07g074600, OsKitaake07g074700, OsKitaake07g075200, OsKitaake07g105700, OsKitaake07g106000,
OsKitaake07g115700, OsKitaake07g128200, OsKitaake07g142100, OsKitaake07g147000, OsKitaake07g163100, OsKitaake07g163200, OsKitaake07g163300, OsKitaake07g163400, OsKitaake07g163500, OsKitaake07g163600, OsKitaake07g163700, OsKitaake07g163900, OsKitaake07g164000, OsKitaake07g220800, OsKitaake07g242300, OsKitaake07g242400, OsKitaake07g242500, OsKitaake07g242700, OsKitaake08g004000, OsKitaake08g004100, OsKitaake08g004200, OsKitaake08g004300, OsKitaake08g004400, OsKitaake08g004600, OsKitaake08g033301,
OsKitaake08g033400, OsKitaake08g069607, OsKitaake08g072650, OsKitaake08g085700, OsKitaake08g092500, OsKitaake08g092600, OsKitaake08g140900, OsKitaake08g141100, OsKitaake08g141400, OsKitaake08g153200, OsKitaake08g160000, OsKitaake08g176000, OsKitaake08g180700, OsKitaake08g188100, OsKitaake08g206300, OsKitaake08g206500, OsKitaake08g206600, OsKitaake08g239100, OsKitaake08g239500, OsKitaake09g017200, OsKitaake09g018900, OsKitaake09g027200, OsKitaake09g032100, OsKitaake09g067600, OsKitaake09g067700,
OsKitaake09g067800, OsKitaake09g082000, OsKitaake09g093700, OsKitaake09g115200, OsKitaake09g115300, OsKitaake09g115400, OsKitaake09g115500, OsKitaake09g119100, OsKitaake09g119200, OsKitaake09g172800, OsKitaake09g174001, OsKitaake09g174100, OsKitaake10g020300, OsKitaake10g022700, OsKitaake10g034600, OsKitaake10g035000, OsKitaake10g035200, OsKitaake10g037500, OsKitaake10g037600, OsKitaake10g037700, OsKitaake10g039900, OsKitaake10g043100, OsKitaake10g047100, OsKitaake10g066700, OsKitaake10g077701,
OsKitaake10g077900, OsKitaake10g089400, OsKitaake10g112000, OsKitaake10g112100, OsKitaake10g112200, OsKitaake10g156300, OsKitaake10g157600, OsKitaake10g157700, OsKitaake10g157800, OsKitaake10g158000, OsKitaake10g158200, OsKitaake10g158400, OsKitaake10g158500, OsKitaake10g158600, OsKitaake10g158700, OsKitaake10g163600, OsKitaake10g163700, OsKitaake10g164800, OsKitaake10g165000, OsKitaake10g165100, OsKitaake10g173600, OsKitaake10g188700, OsKitaake10g188800, OsKitaake10g189100, OsKitaake10g189200,
OsKitaake10g189500, OsKitaake10g189800, OsKitaake10g190100, OsKitaake11g023100, OsKitaake11g023400, OsKitaake11g096900, OsKitaake11g105600, OsKitaake11g120900, OsKitaake11g129200, OsKitaake11g136900, OsKitaake11g207800, OsKitaake11g208000, OsKitaake12g026800, OsKitaake12g027100, OsKitaake12g064600, OsKitaake12g066800, OsKitaake12g090600, OsKitaake12g145200, OsKitaake12g149150, OsKitaake12g190600, OsKitaake12g190800, OsKitaake12g190900, OsKitaake12g227600

MapMan bin: Enzyme classification > EC_1 oxidoreductases > EC_1.14 oxidoreductase acting on paired donor with incorporation or reduction of molecular oxygen
Identifier: 50.1.13
Parent bin: Enzyme classification > EC_1 oxidoreductases
